Chromatin organisation > post-translational histone modification > PRC1 bifunctional histone ubiquitination and methylation reader complex > associated factors > regulatory protein (VAL)
Miscanthus sinensis, MapMan bin assignment (PLAZA 5.0)

Identifier: 12.3.6.2.3
Parent bin: Chromatin organisation > post-translational histone modification > PRC1 bifunctional histone ubiquitination and methylation reader complex > associated factors

Genes assigned to this bin (4):
- Misin03G325100
- Misin03G348600
- Misin04G323600
- Misin04G395600
